Triacylglycerol biosynthesis in Aspergillus flavus NRRL3357

Class: Glycerolipid metabolism. Proteins placed by automatic annotation (unreviewed entries).

Member: diacylglycerol O-acyltransferase (EC 2.3.1.20). Genes: F9C07_2104988 (A0A7U2QV64)
  an acyl-CoA + a 1,2-diacyl-sn-glycerol = a triacyl-sn-glycerol + CoA [RHEA:10868]
